Sopen02g021170 targets
Solanum pennellii, PlantRegMap

Method: promoter scan with the factor's binding motif, no further support

Genes with the motif in their promoter (603):
Sopen00g001710 Sopen00g003030 Sopen00g003390 Sopen00g004620 Sopen00g005020 Sopen00g005530 Sopen00g005700 Sopen00g006170 Sopen00g007010 Sopen00g008180 Sopen00g012050 Sopen01g001430 Sopen01g001850 Sopen01g002900 Sopen01g003130 Sopen01g003510 Sopen01g007950 Sopen01g008940 Sopen01g009610 Sopen01g010100 Sopen01g011060 Sopen01g011390 Sopen01g011930 Sopen01g012300 Sopen01g012350
Sopen01g012560 Sopen01g012640 Sopen01g012870 Sopen01g014630 Sopen01g015570 Sopen01g016000 Sopen01g017170 Sopen01g018510 Sopen01g019150 Sopen01g019370 Sopen01g019700 Sopen01g021020 Sopen01g021350 Sopen01g021900 Sopen01g022090 Sopen01g022560 Sopen01g022580 Sopen01g023520 Sopen01g024150 Sopen01g024320 Sopen01g024400 Sopen01g024450 Sopen01g024730 Sopen01g025850 Sopen01g025860
Sopen01g025890 Sopen01g026620 Sopen01g027570 Sopen01g028110 Sopen01g028270 Sopen01g028880 Sopen01g030140 Sopen01g030270 Sopen01g031670 Sopen01g031740 Sopen01g032570 Sopen01g033420 Sopen01g034410 Sopen01g034480 Sopen01g035140 Sopen01g036410 Sopen01g036850 Sopen01g039090 Sopen01g040690 Sopen01g042250 Sopen01g042500 Sopen01g042510 Sopen01g043130 Sopen01g043910 Sopen01g043950
Sopen01g044830 Sopen01g045000 Sopen01g047160 Sopen01g047810 Sopen01g051910 Sopen01g053300 Sopen01g053700 Sopen02g001290 Sopen02g001420 Sopen02g001450 Sopen02g002150 Sopen02g002380 Sopen02g003160 Sopen02g003980 Sopen02g004100 Sopen02g004160 Sopen02g004230 Sopen02g004490 Sopen02g004840 Sopen02g004890 Sopen02g005470 Sopen02g005880 Sopen02g007510 Sopen02g007550 Sopen02g008490
Sopen02g009750 Sopen02g009920 Sopen02g010280 Sopen02g011350 Sopen02g012210 Sopen02g012500 Sopen02g012610 Sopen02g014970 Sopen02g019250 Sopen02g019380 Sopen02g019950 Sopen02g021150 Sopen02g022000 Sopen02g024060 Sopen02g024490 Sopen02g025470 Sopen02g029560 Sopen02g034600 Sopen02g035250 Sopen02g035400 Sopen02g035590 Sopen02g035650 Sopen02g036320 Sopen02g036410 Sopen02g036530
Sopen03g001140 Sopen03g001920 Sopen03g002390 Sopen03g004220 Sopen03g004910 Sopen03g007170 Sopen03g007550 Sopen03g008290 Sopen03g009090 Sopen03g009210 Sopen03g010920 Sopen03g011210 Sopen03g011830 Sopen03g012170 Sopen03g012620 Sopen03g013930 Sopen03g014030 Sopen03g014210 Sopen03g014230 Sopen03g014660 Sopen03g014680 Sopen03g015010 Sopen03g016330 Sopen03g016630 Sopen03g017130
Sopen03g017520 Sopen03g017790 Sopen03g017800 Sopen03g017880 Sopen03g017950 Sopen03g018230 Sopen03g020590 Sopen03g020680 Sopen03g021450 Sopen03g022190 Sopen03g023640 Sopen03g023780 Sopen03g024750 Sopen03g025050 Sopen03g026360 Sopen03g026530 Sopen03g026740 Sopen03g027140 Sopen03g028380 Sopen03g032540 Sopen03g032990 Sopen03g033540 Sopen03g033790 Sopen03g034600 Sopen03g035290
Sopen03g036080 Sopen03g036560 Sopen03g037260 Sopen03g038130 Sopen03g038490 Sopen03g038800 Sopen03g038880 Sopen03g038960 Sopen03g039400 Sopen03g039460 Sopen03g039690 Sopen03g040380 Sopen03g041540 Sopen04g004020 Sopen04g004220 Sopen04g007860 Sopen04g008840 Sopen04g008940 Sopen04g009100 Sopen04g009270 Sopen04g009370 Sopen04g010460 Sopen04g010720 Sopen04g012270 Sopen04g012580
Sopen04g012890 Sopen04g013260 Sopen04g014090 Sopen04g014170 Sopen04g014670 Sopen04g015820 Sopen04g016470 Sopen04g016670 Sopen04g017380 Sopen04g017470 Sopen04g017840 Sopen04g018070 Sopen04g020200 Sopen04g020980 Sopen04g021460 Sopen04g021800 Sopen04g023750 Sopen04g024740 Sopen04g025670 Sopen04g026060 Sopen04g027320 Sopen04g027980 Sopen04g028550 Sopen04g028960 Sopen04g030540
Sopen04g030950 Sopen04g032290 Sopen04g033220 Sopen04g035150 Sopen04g035680 Sopen04g036500 Sopen05g001510 Sopen05g001670 Sopen05g003350 Sopen05g003650 Sopen05g006260 Sopen05g006670 Sopen05g008370 Sopen05g008990 Sopen05g009560 Sopen05g009990 Sopen05g011400 Sopen05g011580 Sopen05g011620 Sopen05g012120 Sopen05g012420 Sopen05g012670 Sopen05g014680 Sopen05g015130 Sopen05g015210
Sopen05g015320 Sopen05g016390 Sopen05g016740 Sopen05g016860 Sopen05g017270 Sopen05g017460 Sopen05g017560 Sopen05g018000 Sopen05g019070 Sopen05g019990 Sopen05g020580 Sopen05g020700 Sopen05g020720 Sopen05g021090 Sopen05g021440 Sopen05g021550 Sopen05g022580 Sopen05g022950 Sopen05g022960 Sopen05g023590 Sopen05g024160 Sopen05g024620 Sopen05g025370 Sopen05g025470 Sopen05g027200
Sopen05g028230 Sopen05g028280 Sopen05g028370 Sopen05g028770 Sopen05g033130 Sopen05g033560 Sopen05g034490 Sopen06g002210 Sopen06g002340 Sopen06g002540 Sopen06g004970 Sopen06g007490 Sopen06g007640 Sopen06g008020 Sopen06g008180 Sopen06g008470 Sopen06g008490 Sopen06g009000 Sopen06g009010 Sopen06g009890 Sopen06g010090 Sopen06g010360 Sopen06g011020 Sopen06g014300 Sopen06g015020
Sopen06g017540 Sopen06g018250 Sopen06g019560 Sopen06g019840 Sopen06g020060 Sopen06g020460 Sopen06g021380 Sopen06g022120 Sopen06g022130 Sopen06g022210 Sopen06g022550 Sopen06g022620 Sopen06g023530 Sopen06g023580 Sopen06g025460 Sopen06g025730 Sopen06g026580 Sopen06g027550 Sopen06g028090 Sopen06g028390 Sopen06g028830 Sopen06g029010 Sopen06g029590 Sopen06g029950 Sopen06g030730
Sopen06g031010 Sopen06g031140 Sopen06g031880 Sopen06g032510 Sopen06g033930 Sopen06g034210 Sopen06g035600 Sopen07g001320 Sopen07g002540 Sopen07g003280 Sopen07g003950 Sopen07g005730 Sopen07g006350 Sopen07g006540 Sopen07g007100 Sopen07g007310 Sopen07g007760 Sopen07g008160 Sopen07g008170 Sopen07g008650 Sopen07g008820 Sopen07g009470 Sopen07g009550 Sopen07g009890 Sopen07g010840
Sopen07g011410 Sopen07g012080 Sopen07g012230 Sopen07g012920 Sopen07g013210 Sopen07g014010 Sopen07g015150 Sopen07g015400 Sopen07g016070 Sopen07g016480 Sopen07g017690 Sopen07g017800 Sopen07g018340 Sopen07g018420 Sopen07g018440 Sopen07g018850 Sopen07g018880 Sopen07g019220 Sopen07g019560 Sopen07g020290 Sopen07g023070 Sopen07g023380 Sopen07g024140 Sopen07g024220 Sopen07g024320
Sopen07g025740 Sopen07g026860 Sopen07g027350 Sopen07g029040 Sopen07g029320 Sopen07g029360 Sopen07g029690 Sopen07g030630 Sopen07g031270 Sopen07g031930 Sopen08g001030 Sopen08g002520 Sopen08g003220 Sopen08g003260 Sopen08g003910 Sopen08g005150 Sopen08g005880 Sopen08g006810 Sopen08g007070 Sopen08g007690 Sopen08g007790 Sopen08g008080 Sopen08g008170 Sopen08g008970 Sopen08g009210
Sopen08g011390 Sopen08g011450 Sopen08g011730 Sopen08g011740 Sopen08g013110 Sopen08g013250 Sopen08g013690 Sopen08g014010 Sopen08g014090 Sopen08g017160 Sopen08g017560 Sopen08g017600 Sopen08g017860 Sopen08g017920 Sopen08g018260 Sopen08g018810 Sopen08g019050 Sopen08g019530 Sopen08g021320 Sopen08g021450 Sopen08g024470 Sopen08g025650 Sopen08g026300 Sopen08g026760 Sopen08g027890
Sopen08g028880 Sopen08g029000 Sopen08g030710 Sopen08g031030 Sopen08g031460 Sopen09g001780 Sopen09g002010 Sopen09g002560 Sopen09g005800 Sopen09g008350 Sopen09g008990 Sopen09g009950 Sopen09g010620 Sopen09g010760 Sopen09g010910 Sopen09g011600 Sopen09g011800 Sopen09g012120 Sopen09g012170 Sopen09g012630 Sopen09g012790 Sopen09g014190 Sopen09g014420 Sopen09g014480 Sopen09g014620
Sopen09g015450 Sopen09g015800 Sopen09g015900 Sopen09g015930 Sopen09g017100 Sopen09g017540 Sopen09g017670 Sopen09g017760 Sopen09g018320 Sopen09g018330 Sopen09g018630 Sopen09g018930 Sopen09g019150 Sopen09g019390 Sopen09g020340 Sopen09g020390 Sopen09g020590 Sopen09g021500 Sopen09g021550 Sopen09g022320 Sopen09g022690 Sopen09g024150 Sopen09g025810 Sopen09g026320 Sopen09g027090
Sopen09g027390 Sopen09g030110 Sopen09g030180 Sopen09g031170 Sopen09g031760 Sopen09g033640 Sopen09g036390 Sopen10g003850 Sopen10g003930 Sopen10g004280 Sopen10g005290 Sopen10g006170 Sopen10g009600 Sopen10g010050 Sopen10g010210 Sopen10g011410 Sopen10g011710 Sopen10g012950 Sopen10g013250 Sopen10g013380 Sopen10g013850 Sopen10g013950 Sopen10g015900 Sopen10g015940 Sopen10g017340
Sopen10g017540 Sopen10g018560 Sopen10g018620 Sopen10g019700 Sopen10g020090 Sopen10g020950 Sopen10g021650 Sopen10g022090 Sopen10g022400 Sopen10g022530 Sopen10g023340 Sopen10g023590 Sopen10g023820 Sopen10g024450 Sopen10g025020 Sopen10g025050 Sopen10g025650 Sopen10g026000 Sopen10g026070 Sopen10g026720 Sopen10g027390 Sopen10g028140 Sopen10g028420 Sopen10g028740 Sopen10g029570
Sopen10g030670 Sopen10g032260 Sopen10g032300 Sopen10g032380 Sopen10g032390 Sopen10g032850 Sopen10g034120 Sopen11g001230 Sopen11g002540 Sopen11g005550 Sopen11g006040 Sopen11g006460 Sopen11g008290 Sopen11g009800 Sopen11g010550 Sopen11g010710 Sopen11g011300 Sopen11g011660 Sopen11g011730 Sopen11g012670 Sopen11g015110 Sopen11g016050 Sopen11g016560 Sopen11g017840 Sopen11g018270
Sopen11g018480 Sopen11g018770 Sopen11g019700 Sopen11g019950 Sopen11g021300 Sopen11g021430 Sopen11g022370 Sopen11g022750 Sopen11g022910 Sopen11g023340 Sopen11g023880 Sopen11g024170 Sopen11g025420 Sopen11g027640 Sopen11g028380 Sopen11g030220 Sopen11g030520 Sopen12g001460 Sopen12g001760 Sopen12g003630 Sopen12g004580 Sopen12g005580 Sopen12g006720 Sopen12g009930 Sopen12g010600
Sopen12g010690 Sopen12g010750 Sopen12g012290 Sopen12g012380 Sopen12g013500 Sopen12g014740 Sopen12g015380 Sopen12g015690 Sopen12g015880 Sopen12g016060 Sopen12g016250 Sopen12g017520 Sopen12g018850 Sopen12g018940 Sopen12g022640 Sopen12g022850 Sopen12g024870 Sopen12g025330 Sopen12g025790 Sopen12g030000 Sopen12g030460 Sopen12g030990 Sopen12g031180 Sopen12g033510 Sopen12g033530
Sopen12g033670 Sopen12g034590 Sopen12g034920
